Fatty acid beta-oxidation in Tachysurus fulvidraco

Class: Lipid metabolism. Proteins placed by automatic annotation (unreviewed entries).

Member: carnitine O-palmitoyltransferase (EC 2.3.1.21). Genes: M4H3I4, M4H3S7, M4H428, M4H4E4, A0A067XH78, A0A067XH97
  (R)-carnitine + hexadecanoyl-CoA = O-hexadecanoyl-(R)-carnitine + CoA [RHEA:12661]
Member: carnitine O-palmitoyltransferase (EC 2.3.1.21); carnitine O-octanoyltransferase (EC 2.3.1.137). Genes: cpt2 (A0A3T0TUU0)
  (R)-carnitine + hexadecanoyl-CoA = O-hexadecanoyl-(R)-carnitine + CoA [RHEA:12661]
  octanoyl-CoA + (R)-carnitine = O-octanoyl-(R)-carnitine + CoA [RHEA:17177]
  4,8-dimethylnonanoyl-CoA + (R)-carnitine = O-4,8-dimethylnonanoyl-(R)-carnitine + CoA [RHEA:44860]
  dodecanoyl-CoA + (R)-carnitine = O-dodecanoyl-R-carnitine + CoA [RHEA:40279]
  decanoyl-CoA + (R)-carnitine = O-decanoyl-(R)-carnitine + CoA [RHEA:44828]
  (R)-carnitine + octadecanoyl-CoA = O-octadecanoyl-(R)-carnitine + CoA [RHEA:44840]
  eicosanoyl-CoA + (R)-carnitine = O-eicosanoyl-(R)-carnitine + CoA [RHEA:44844]
  tetradecanoyl-CoA + (R)-carnitine = O-tetradecanoyl-(R)-carnitine + CoA [RHEA:44832]
  (5Z)-tetradecenoyl-CoA + (R)-carnitine = O-(5Z)-tetradecenoyl-(R)-carnitine + CoA [RHEA:44852]
  (R)-carnitine + (9Z)-octadecenoyl-CoA = O-(9Z)-octadecenoyl-(R)-carnitine + CoA [RHEA:44856]
  (9Z)-tetradecenoyl-CoA + (R)-carnitine = O-(9Z)-tetradecenoyl-(R)-carnitine + CoA [RHEA:44848]
Member: enoyl-CoA hydratase (EC 4.2.1.17); long-chain-3-hydroxyacyl-CoA dehydrogenase (EC 1.1.1.211). Genes: hadha (A0A3T0TUT8)
  a (3S)-3-hydroxyacyl-CoA = a (2E)-enoyl-CoA + H2O [RHEA:16105]
  a 4-saturated-(3S)-3-hydroxyacyl-CoA = a (3E)-enoyl-CoA + H2O [RHEA:20724]
  (3S)-hydroxyhexadecanoyl-CoA + NAD(+) = 3-oxohexadecanoyl-CoA + NADH + H(+) [RHEA:31159]
  (3S)-hydroxydecanoyl-CoA + NAD(+) = 3-oxodecanoyl-CoA + NADH + H(+) [RHEA:31187]
  (3S)-hydroxyhexadecanoyl-CoA = (2E)-hexadecenoyl-CoA + H2O [RHEA:31163]
  (3S)-hydroxyoctanoyl-CoA + NAD(+) = 3-oxooctanoyl-CoA + NADH + H(+) [RHEA:31195]
  (3S)-hydroxytetradecanoyl-CoA + NAD(+) = 3-oxotetradecanoyl-CoA + NADH + H(+) [RHEA:31167]
  (3S)-hydroxyoctanoyl-CoA = (2E)-octenoyl-CoA + H2O [RHEA:31199]
  (3S)-3-hydroxydodecanoyl-CoA = (2E)-dodecenoyl-CoA + H2O [RHEA:31075]
  (3S)-3-hydroxydodecanoyl-CoA + NAD(+) = 3-oxododecanoyl-CoA + NADH + H(+) [RHEA:31179]
  a long-chain (3S)-3-hydroxy fatty acyl-CoA + NAD(+) = a long-chain 3-oxo-fatty acyl-CoA + NADH + H(+) [RHEA:52656]
  1'-[1,2-di-(9Z,12Z-octadecadienoyl)-sn-glycero-3-phospho]-3'-[1-(9Z,12Z-octadecadienoyl)-sn-glycero-3-phospho]-glycerol + (9Z,12Z)-octadecadienoyl-CoA = 1',3'-bis-[1,2-di-(9Z,12Z-octadecadienoyl)-sn-glycero-3-phospho]-glycerol + CoA [RHEA:43672]
  1'-[1,2-di-(9Z,12Z-octadecadienoyl)-sn-glycero-3-phospho]-3'-[1-(9Z,12Z-octadecadienoyl)-sn-glycero-3-phospho]-glycerol + hexadecanoyl-CoA = 1'-[1,2-di-(9Z,12Z-octadecadienoyl)-sn-glycero-3-phospho]-3'-[1-(9Z,12Z-octadecadienoyl)-2-hexadecanoyl-sn-glycero-3-phospho]-glycerol + CoA [RHEA:43680]
  1'-[1,2-di-(9Z,12Z-octadecadienoyl)-sn-glycero-3-phospho]-3'-[1-(9Z,12Z-octadecadienoyl)-sn-glycero-3-phospho]-glycerol + (9Z)-octadecenoyl-CoA = 1'-[1,2-di-(9Z,12Z-octadecadienoyl)-sn-glycero-3-phospho]-3'-[1-(9Z,12Z-octadecadienoyl)-2-(9Z-octadecenoyl)-sn-glycero-3-phospho]-glycerol + CoA [RHEA:43676]
Member: enoyl-CoA hydratase (EC 4.2.1.17); long-chain-3-hydroxyacyl-CoA dehydrogenase (EC 1.1.1.211). Genes: hadhb (A0A3T0TUV2)
  a (3S)-3-hydroxyacyl-CoA = a (2E)-enoyl-CoA + H2O [RHEA:16105]
  a 4-saturated-(3S)-3-hydroxyacyl-CoA = a (3E)-enoyl-CoA + H2O [RHEA:20724]
  (3S)-hydroxyhexadecanoyl-CoA + NAD(+) = 3-oxohexadecanoyl-CoA + NADH + H(+) [RHEA:31159]
  (3S)-hydroxydecanoyl-CoA + NAD(+) = 3-oxodecanoyl-CoA + NADH + H(+) [RHEA:31187]
  (3S)-hydroxyoctanoyl-CoA + NAD(+) = 3-oxooctanoyl-CoA + NADH + H(+) [RHEA:31195]
  (3S)-hydroxyhexadecanoyl-CoA = (2E)-hexadecenoyl-CoA + H2O [RHEA:31163]
  (3S)-3-hydroxydodecanoyl-CoA = (2E)-dodecenoyl-CoA + H2O [RHEA:31075]
  (3S)-hydroxyoctanoyl-CoA = (2E)-octenoyl-CoA + H2O [RHEA:31199]
  (3S)-3-hydroxydodecanoyl-CoA + NAD(+) = 3-oxododecanoyl-CoA + NADH + H(+) [RHEA:31179]
  (3S)-hydroxytetradecanoyl-CoA + NAD(+) = 3-oxotetradecanoyl-CoA + NADH + H(+) [RHEA:31167]
  1'-[1,2-di-(9Z,12Z-octadecadienoyl)-sn-glycero-3-phospho]-3'-[1-(9Z,12Z-octadecadienoyl)-sn-glycero-3-phospho]-glycerol + hexadecanoyl-CoA = 1'-[1,2-di-(9Z,12Z-octadecadienoyl)-sn-glycero-3-phospho]-3'-[1-(9Z,12Z-octadecadienoyl)-2-hexadecanoyl-sn-glycero-3-phospho]-glycerol + CoA [RHEA:43680]
  1'-[1,2-di-(9Z,12Z-octadecadienoyl)-sn-glycero-3-phospho]-3'-[1-(9Z,12Z-octadecadienoyl)-sn-glycero-3-phospho]-glycerol + (9Z)-octadecenoyl-CoA = 1'-[1,2-di-(9Z,12Z-octadecadienoyl)-sn-glycero-3-phospho]-3'-[1-(9Z,12Z-octadecadienoyl)-2-(9Z-octadecenoyl)-sn-glycero-3-phospho]-glycerol + CoA [RHEA:43676]
  1'-[1,2-di-(9Z,12Z-octadecadienoyl)-sn-glycero-3-phospho]-3'-[1-(9Z,12Z-octadecadienoyl)-sn-glycero-3-phospho]-glycerol + (9Z,12Z)-octadecadienoyl-CoA = 1',3'-bis-[1,2-di-(9Z,12Z-octadecadienoyl)-sn-glycero-3-phospho]-glycerol + CoA [RHEA:43672]
  a long-chain (3S)-3-hydroxy fatty acyl-CoA + NAD(+) = a long-chain 3-oxo-fatty acyl-CoA + NADH + H(+) [RHEA:52656]
